Prephenate biosynthesis in Physcomitrium patens

Class: Metabolic intermediate biosynthesis. Proteins placed by automatic annotation (unreviewed entries).

Sub-pathway: prephenate from chorismate
Step 1 of 1: chorismate mutase (EC 5.4.99.5). Genes: PHYPA_004869 (A9S498), LOC112290792 (A0A2K1JMA3)
  chorismate = prephenate [RHEA:13897]

Not placed at a step:
Other members. Genes: LOC112280707 (A0A7I4FM95)
